Pathway: RNA polymerase - Carnobacterium divergens
KEGG pathway cdj03020
Organism: Carnobacterium divergens (Prokaryotes > Bacteria > Bacilli > Carnobacterium)
Projected from a reference pathway through KEGG orthologs, so not all of it need apply to this organism.
Class: Genetic Information Processing > Transcription

Genes
- BFC22_02235: DNA-directed RNA polymerase subunit beta [K03043; EC 2.7.7.6]
- BFC22_02240: DNA-directed RNA polymerase subunit beta' [K03046; EC 2.7.7.6]
- BFC22_02420: DNA-directed RNA polymerase subunit alpha [K03040; EC 2.7.7.6]
- BFC22_08140: DNA-directed RNA polymerase subunit omega [K03060; EC 2.7.7.6]
- BFC22_03160: DNA-directed RNA polymerase subunit delta [K03048]
